A KEGG organism pathway
Organism: Balaenoptera acutorostrata scammoni (minke whale) (Eukaryotes > Animals > Mammals > Artiodactyla)
The steps and any description are KEGG's general ones. This genome's genes are matched to them by orthology.

Genes:
GET3 (103002618): arsA arsenite transporter, ATP-binding, homolog 1 (bacterial) [K01551; EC 7.3.2.7, 7.3.-.-]
102997677: signal recognition particle subunit SRP14 [K03104]
SRP14 (103017933): signal recognition particle subunit SRP14 [K03104]
SRP19 (103000896): signal recognition particle subunit SRP19 [K03105]
SRP54 (103001745): signal recognition particle 54 [K03106; EC 3.6.5.4]
SRP68 (103000392): signal recognition particle subunit SRP68 [K03107]
SRP72 (103008360): signal recognition particle subunit SRP72 [K03108]
SRP9 (103003798): signal recognition particle subunit SRP9 [K03109]
OXA1L (103002113): YidC/Oxa1 family membrane protein insertase [K03217]
SEC61G (103016737): Sec61 translocon gamma subunit [K07342]
SEC61B (103000171): Sec61 translocon beta subunit [K09481]
LOC103010151 (103010151): protein transport protein Sec61 subunit beta-like [K09481]
HSPA5 (103018736): heat shock protein family A (Hsp70) member 5 [K09490; EC 5.6.1.10]
SEC63 (102997275): SEC63 homolog, protein translocation regulator [K09540]
IMMP1L (102999643): inner mitochondrial membrane peptidase subunit 1 [K09647; EC 3.4.21.-]
IMMP2L (103018190): mitochondrial inner membrane protease subunit 2-like [K09648; EC 3.4.21.-]
SEC61A1 (103012399): Sec61 translocon alpha 1 subunit [K10956]
SEC61A2 (103015508): Sec61 translocon alpha 2 subunit [K10956]
SRPRB (103003441): signal recognition particle receptor subunit beta [K12272]
SEC62 (103005536): SEC62 homolog, preprotein translocation factor [K12275]
SPCS1 (103018735): signal peptidase complex subunit 1 [K12946; EC 3.4.-.-]
SPCS2 (103015644): signal peptidase complex subunit 2 [K12947; EC 3.4.-.-]
SPCS3 (103013859): signal peptidase complex subunit 3 [K12948; EC 3.4.-.-]
SEC11C (103010045): SEC11 homolog C, signal peptidase complex subunit [K13280; EC 3.4.21.89]
SEC11A (103015550): SEC11 homolog A, signal peptidase complex subunit [K13280; EC 3.4.21.89]
SRPRA (103012520): signal recognition particle receptor subunit alpha [K13431]
SGTA (103013341): small glutamine rich tetratricopeptide repeat containing alpha [K16365]
GET1 (103018413): tryptophan rich basic protein [K22384]
GET4 (103018091): golgi to ER traffic protein 4 [K23387]
UBL4B (103013013): ubiquitin like 4B [K23388]
UBL4A (130706494): ubiquitin-like protein 4 [K23388]
BAG6 (103021042): BCL2 associated athanogene 6 [K23390]
TMEM208 (103004972): transmembrane protein 208 [K27164]

The pathway described above: Protein export - Balaenoptera acutorostrata scammoni (minke whale)
KEGG pathway bacu03060
Class: Genetic Information Processing > Folding, sorting and degradation
